Gut microbiome atlas model msp_0491: Glycolysis / Gluconeogenesis
Organism: unclassified Clostridiales 4 (metagenomic species pangenome msp_0491)
21 reactions.
The model file names no subsystems; reactions are grouped by the subsystem or pathway that their identifiers have in BiGG, VMH, KEGG or MetaCyc, so a group may be only a fragment of its pathway.

- Oxaloacetate + GTP + H+ → CO2 + GDP + Phosphoenolpyruvate in the cytosol. GTP:oxaloacetate carboxy-lyase (transphosphorylating) (EC 4.1.1.32), no gene assigned.
- ADP + Phosphoenolpyruvate → ATP + Pyruvate in the cytosol. ATP:pyruvate O2-phosphotransferase (EC 2.7.1.40), no gene assigned.
- NADH + Pyruvate + H+ → NAD + L-Lactate in the cytosol. (S)-Lactate:NAD+ oxidoreductase (EC 1.1.1.27), no gene assigned.
- CoA + Pyruvate + 2 Oxidizedferredoxin → CO2 + Acetyl-CoA + 2 H+ + 2 Reducedferredoxin in the cytosol. pyruvate:ferredoxin 2-oxidoreductase (CoA-acetylating) (EC 1.2.7.1), no gene assigned.
- Acetyl-CoA + Dihydrolipoamide ⇌ CoA + S-Acetyldihydrolipoamide in the cytosol. acetyl-CoA:enzyme N6-(dihydrolipoyl)lysine S-acetyltransferase (EC 2.3.1.12), no gene assigned.
- 2-Phospho-D-glycerate ⇌ H2O + Phosphoenolpyruvate in the cytosol. 2-Phospho-D-glycerate hydro-lyase (EC 4.2.1.11), no gene assigned.
- Oxaloacetate + H+ + ITP → CO2 + Phosphoenolpyruvate + IDP in the cytosol. ITP:oxaloacetate carboxy-lyase (transphosphorylating) (EC 4.1.1.32), no gene assigned.
- NAD + Ethanol ⇌ NADH + H+ + Acetaldehyde in the cytosol. Ethanol:NAD+ oxidoreductase (EC 1.1.1.1, 1.1.1.71), no gene assigned.
- H2O + NAD + Acetaldehyde → NADH + Acetate + 2 H+ in the cytosol. Acetaldehyde:NAD+ oxidoreductase (EC 1.2.1.3, 1.2.1.5), no gene assigned.
- Glucose-1-phosphate ⇌ D-glucose-6-phosphate in the cytosol. alpha-D-Glucose 1-phosphate 1,6-phosphomutase (EC 5.4.2.2, 5.4.2.5), no gene assigned.
- D-glucose-6-phosphate ⇌ beta-D-Glucose 6-phosphate in the cytosol. alpha-D-Glucose 6-phosphate ketol-isomerase (EC 5.1.3.15, 5.3.1.9), no gene assigned.
- beta-D-Glucose 6-phosphate ⇌ D-fructose-6-phosphate in the cytosol. beta-D-Glucose 6-phosphate ketol-isomerase (EC 5.3.1.9), no gene assigned.
- Glyceraldehyde3-phosphate ⇌ Glycerone-phosphate in the cytosol. D-Glyceraldehyde-3-phosphate ketol-isomerase (EC 5.3.1.1), no gene assigned.
- NAD + Phosphate + Glyceraldehyde3-phosphate ⇌ NADH + 1,3-Bisphospho-D-glycerate in the cytosol. D-Glyceraldehyde-3-phosphate:NAD+ oxidoreductase(phosphorylating) (EC 1.2.1.12, 1.2.1.13, 1.2.1.59), no gene assigned.
- ADP + 1,3-Bisphospho-D-glycerate → ATP + H+ + 3-Phosphoglycerate in the cytosol. ATP:3-phospho-D-glycerate 1-phosphotransferase (EC 2.7.2.3), no gene assigned.
- 2-Phospho-D-glycerate ⇌ 3-Phosphoglycerate in the cytosol. 2-Phospho-D-glycerate 2,3-phosphomutase (EC 5.4.2.1, 5.4.2.4), no gene assigned.
- D-Glucose ⇌ beta-D-Glucose in the cytosol. alpha-D-Glucose 1-epimerase (EC 5.1.3.3), no gene assigned.
- ATP + beta-D-Glucose → ADP + beta-D-Glucose 6-phosphate in the cytosol. ATP:D-glucose 6-phosphotransferase (EC 2.7.1.1, 2.7.1.2), no gene assigned.
- D-Glucose + H+ + Protein N-pros-phosphohistidine → D-glucose-6-phosphate + Protein histidine in the cytosol. Protein-N(pai)-phosphohistidine:sugar N(pai)-phosphotransferase (EC 2.7.1.69), no gene assigned.
- H+ + Salicin + Protein N-pros-phosphohistidine → Salicin-6P + Protein histidine in the cytosol. Protein-N(pai)-phosphohistidine:sugar N(pai)-phosphotransferase (EC 2.7.1.69), no gene assigned.
- H+ + Ursin + Protein N-pros-phosphohistidine → Arbutin-6P + Protein histidine in the cytosol. Protein-N(pai)-phosphohistidine:sugar N(pai)-phosphotransferase (EC 2.7.1.69), no gene assigned.